Aromatic amino acid biosynthesis in Neokomagataea tanensis AH13 NBRC 106556

Genome GCF_006542335.1 (Alphaproteobacteria); 17 of 23 orthologous groups present.

- AroG2, 3-deoxy-D-arabino-heptulosonate 7-phosphate (DAHP) synthase (COG3200; EC 2.5.1.54): D5366_RS08115 (WP_141493043.1, 460 aa)
- AroB, 3-dehydroquinate synthetase (COG0337; EC 4.2.3.4): D5366_RS05720 (WP_240775389.1, 533 aa)
- AroQ, 3-dehydroquinate dehydratase (COG0757; EC 4.2.1.10): D5366_RS06850 (WP_141492835.1, 149 aa)
- AroE, Shikimate 5-dehydrogenase (COG0169; EC 1.1.1.25): D5366_RS02955 (WP_141492233.1, 280 aa), D5366_RS04360 (WP_141492448.1, 282 aa)
- AroK, Shikimate kinase (COG0703; EC 2.7.1.71): D5366_RS05720 (WP_240775389.1, 533 aa)
- AroA, 5-enolpyruvylshikimate-3-phosphate synthase (COG0128; EC 2.5.1.19): D5366_RS01985 (WP_141492073.1, 440 aa)
- AroC, Chorismate synthase (COG0082; EC 4.2.3.5): D5366_RS09485 (WP_141493310.1, 357 aa)
- PheA, Chorismate mutase (COG1605; EC 5.4.99.5): D5366_RS02370 (WP_141492136.1, 111 aa)
- PheA2, Prephenate dehydratase (COG0077; EC 4.2.1.51): D5366_RS00320 (WP_141491803.1, 276 aa)
- TyrA, Prephenate dehydrogenase (COG0287; EC 1.3.1.12): D5366_RS10470 (WP_141493592.1, 292 aa)
- TrpE, Anthranilate/para-aminobenzoate synthases component I (COG0147): D5366_RS08405 (WP_240775223.1, 414 aa), D5366_RS10640 (WP_205839584.1, 475 aa)
- PabA, Anthranilate/para-aminobenzoate synthase component II (glutamine amidotransferase) (COG0512): D5366_RS10645 (WP_141493619.1, 196 aa)
- TrpD, Anthranilate phosphoribosyltransferase glycosyltransferase domain (COG0547; EC 2.4.2.18): D5366_RS10650 (WP_141493620.1, 360 aa)
- TrpF, Phosphoribosylanthranilate isomerase (COG0135; EC 5.3.1.24): D5366_RS10390 (WP_141493577.1, 218 aa)
- TrpC, Indole-3-glycerol phosphate synthase (COG0134; EC 4.1.1.48): D5366_RS10655 (WP_141493621.1, 307 aa)
- TrpA, Tryptophan synthase alpha chain (COG0159; EC 4.2.1.20): D5366_RS03530 (WP_141492317.1, 270 aa)
- TrpB, Tryptophan synthase beta chain (COG0133; EC 4.2.1.20): D5366_RS03535 (WP_141492318.1, 413 aa)
Not found in this genome: AroGA (COG2876), AroG1 (COG0722), AroD (COG0710), AroK2 (COG1685), AroH (COG4401), TrpB2 (COG1350)
